Organism: Setaria viridis
Source: MapMan bin assignment (PLAZA 5.0)

Genes assigned to this bin (2):
- LOC117838633 (microtubule-associated protein RP/EB family member 1C)
- LOC117862576 (microtubule-associated protein RP/EB family member 1A)

MapMan bin: Cell cycle organisation > cytokinesis > phragmoplast microtubule organization > microtubule plus-end-tracking protein (EB1)
Identifier: 13.4.3.1
Parent bin: Cell cycle organisation > cytokinesis > phragmoplast microtubule organization
